Gut microbiome atlas model msp_0759: Alanine, aspartate and glutamate metabolism
Organism: unclassified Clostridiales 5 (metagenomic species pangenome msp_0759)
13 reactions.
The model file names no subsystems; reactions are grouped by the subsystem or pathway that their identifiers have in BiGG, VMH, KEGG or MetaCyc, so a group may be only a fragment of its pathway.

- NADPH + NH3 + 2-Oxoglutarate + H+ → H2O + NADP + L-Glutamate in the cytosol. L-Glutamate:NADP+ oxidoreductase (deaminating) (EC 1.4.1.3, 1.4.1.4), no gene assigned.
- ATP + NH3 + L-Glutamate → ADP + Phosphate + L-Glutamine + H+ in the cytosol. L-Glutamate:ammonia ligase (ADP-forming) (EC 6.3.1.2), no gene assigned.
- H2O + L-Glutamine → NH3 + L-Glutamate in the cytosol. L-Glutamine amidohydrolase (EC 3.5.1.2, 3.5.1.38, 6.3.5.5), no gene assigned.
- 2-Oxoglutarate + L-Alanine ⇌ Pyruvate + L-Glutamate in the cytosol. L-Alanine:2-oxoglutarate aminotransferase (EC 2.6.1.2), no gene assigned.
- NADH + NH3 + Pyruvate + H+ → H2O + NAD + L-Alanine in the cytosol. L-Alanine:NAD+ oxidoreductase (deaminating) (EC 1.4.1.1), no gene assigned.
- L-Glutamate + H+ → CO2 + GABA in the cytosol. L-Glutamate 1-carboxy-lyase (EC 4.1.1.15, 4.1.1.19), no gene assigned.
- 2-Oxoglutarate + GABA ⇌ L-Glutamate + 4-Oxobutanoate in the cytosol. 4-Aminobutanoate:2-oxoglutarate aminotransferase (EC 2.6.1.19), no gene assigned.
- 2-Oxoglutarate + L-Aspartate ⇌ L-Glutamate + Oxaloacetate in the cytosol. L-Aspartate:2-oxoglutarate aminotransferase (EC 2.6.1.1), no gene assigned.
- H2O + ATP + L-Aspartate + L-Glutamine → PPi + AMP + L-Glutamate + L-Asparagine in the cytosol. L-aspartate:L-glutamine amido-ligase (AMP-forming) (EC 6.3.5.4), no gene assigned.
- H2O + L-Asparagine → NH3 + L-Aspartate in the cytosol. L-Asparagine amidohydrolase (EC 3.5.1.1, 3.5.1.38), no gene assigned.
- ATP + NH3 + L-Aspartate → PPi + AMP + L-Asparagine in the cytosol. L-Aspartate:ammonia ligase (AMP-forming) (EC 6.3.1.1), no gene assigned.
- L-Glutamine + D-fructose-6-phosphate → L-Glutamate + D-Glucosamine phosphate in the cytosol. L-Glutamine:D-fructose-6-phosphate aminotransferase (hexose (EC 2.6.1.16), no gene assigned.
- L-Argininosuccinate → L-Arginine + Fumarate in the cytosol. N-(L-Argininosuccinate) arginie-lyase (EC 4.3.2.1), no gene assigned.